Hydrogen sulfide biosynthesis in Acidithiobacillus ferrooxidans ATCC 23270

Class: Sulfur metabolism. Proteins placed by automatic annotation (unreviewed entries).

Sub-pathway: sulfite from sulfate
Step 1 of 3: sulfate adenylyltransferase (EC 2.7.7.4); adenylyl-sulfate kinase (EC 2.7.1.25). Genes: cysC (AFE_0539, B7J558), cysNC (AFE_2971, B7J9U4)
  sulfate + ATP + H(+) = adenosine 5'-phosphosulfate + diphosphate [RHEA:18133]
  adenosine 5'-phosphosulfate + ATP = 3'-phosphoadenylyl sulfate + ADP + H(+) [RHEA:24152]

Sub-pathway: hydrogen sulfide from sulfite (NADPH route)
Step 1 of 1: assimilatory sulfite reductase (NADPH) (EC 1.8.1.2). Genes: cysJ (AFE_3121, B7JAM5)
  hydrogen sulfide + 3 NADP(+) + 3 H2O = sulfite + 3 NADPH + 4 H(+) [RHEA:13801]
